# Photosynthesis > photophosphorylation > photosystem II > assembly > assembly factor (LPA1)

Organism: Setaria viridis
Source: MapMan bin assignment (PLAZA 5.0)

Genes assigned to this bin (1):
- LOC117858638 (protein LOW PSII ACCUMULATION 1, chloroplastic)

Identifier: 1.1.1.3.1
Parent bin: Photosynthesis > photophosphorylation > photosystem II > assembly
